# Nitrotoluene degradation - Agarivorans sp. OAG1
KEGG pathway agar00633
Organism: Agarivorans sp. OAG1 (Prokaryotes > Bacteria > other Gammaproteobacteria > Agarivorans)
The steps and any description are KEGG's general ones. This genome's genes are matched to them by orthology.
Class: Metabolism > Xenobiotics biodegradation and metabolism

## Reactions
* Trinitrotoluene => 4-Hydroxylamino-2,6-dinitrotoluene. Trinitrotoluene + 2 NADPH + 2 H+ <=> 4-Hydroxylamino-2,6-dinitrotoluene + 2 NADP+ + H2O (R08014, EC 1.-.-.-). Catalysed by N-ethylmaleimide reductase: OAG1_28270, sye1 (OAG1_31040).
* Trinitrotoluene => 4-Hydroxylamino-2,6-dinitrotoluene. Trinitrotoluene + 2 NADH + 2 H+ <=> 4-Hydroxylamino-2,6-dinitrotoluene + 2 NAD+ + H2O (R08017, EC 1.-.-.-). Catalysed by N-ethylmaleimide reductase: OAG1_28270, sye1.
* Trinitrotoluene => 2-Hydroxylamino-4,6-dinitrotoluene. Trinitrotoluene + 2 NADH + 2 H+ <=> 2-Hydroxylamino-4,6-dinitrotoluene + 2 NAD+ + H2O (R08042, EC 1.-.-.-). Catalysed by N-ethylmaleimide reductase: OAG1_28270, sye1.
